Pathway: Cysteine and methionine metabolism - Alosa sapidissima (American shad)
KEGG pathway asad00270
Organism: Alosa sapidissima (American shad) (Eukaryotes > Animals > Fishes > other Teleostei)
Derived from the reference map by orthology, which does not show that the pathway is active here.
Class: Metabolism > Amino acid metabolism

Methionine salvage pathway (module M00034, complete in this genome):
1) L-Methionine => S-Adenosyl-L-methionine. Orthophosphate + Diphosphate + S-Adenosyl-L-methionine <=> ATP + L-Methionine + H2O (R00177, EC 2.5.1.6). Catalysed by S-adenosylmethionine synthetase: mat2al (121679996), mat1a (121685875), mat2aa (121690403), 121699876, mat2b (121710104), mat2ab (121715262).
2) S-Adenosyl-L-methionine => S-Adenosylmethioninamine. S-Adenosyl-L-methionine + H+ <=> S-Adenosylmethioninamine + CO2 (R00178, EC 4.1.1.50). Catalysed by S-adenosylmethionine decarboxylase: amd1 (121711623).
3) S-Adenosylmethioninamine => 5'-Methylthioadenosine. S-Adenosylmethioninamine + Putrescine <=> 5'-Methylthioadenosine + Spermidine (R01920, EC 2.5.1.16). Catalysed by spermidine synthase: srm (121712933).
4) 5'-Methylthioadenosine => 5-Methylthio-D-ribose. Reaction R01401. No gene is listed for this step.
5) 5-Methylthio-D-ribose => S-Methyl-5-thio-D-ribose 1-phosphate. Reaction R04143. No gene is listed for this step.
  Alternative to steps 4-5: 5'-Methylthioadenosine => S-Methyl-5-thio-D-ribose 1-phosphate. 5'-Methylthioadenosine + Orthophosphate <=> Adenine + S-Methyl-5-thio-D-ribose 1-phosphate (R01402, EC 2.4.2.28). Catalysed by 5'-methylthioadenosine phosphorylase: mtap (121713062); purine-nucleoside/S-methyl-5'-thioadenosine phosphorylase / adenosine deaminase: lacc1 (121689923).
6) S-Methyl-5-thio-D-ribose 1-phosphate <=> S-Methyl-5-thio-D-ribulose 1-phosphate (R04420, EC 5.3.1.23). Catalysed by methylthioribose-1-phosphate isomerase: mri1 (121719534).
7) S-Methyl-5-thio-D-ribulose 1-phosphate => 2,3-Diketo-5-methylthiopentyl-1-phosphate. S-Methyl-5-thio-D-ribulose 1-phosphate <=> 2,3-Diketo-5-methylthiopentyl-1-phosphate + H2O (R07392, EC 4.2.1.109). Catalysed by methylthioribulose-1-phosphate dehydratase: 121681498.
8) 2,3-Diketo-5-methylthiopentyl-1-phosphate => 2-Hydroxy-3-keto-5-methylthiopentenyl-1-phosphate. Reaction R07393. No gene is listed for this step.
9) 2-Hydroxy-3-keto-5-methylthiopentenyl-1-phosphate => 1,2-Dihydroxy-5-(methylthio)pent-1-en-3-one. Reaction R07394. No gene is listed for this step.
  Alternative to steps 8-9: 2,3-Diketo-5-methylthiopentyl-1-phosphate => 1,2-Dihydroxy-5-(methylthio)pent-1-en-3-one. 2,3-Diketo-5-methylthiopentyl-1-phosphate + H2O <=> 1,2-Dihydroxy-5-(methylthio)pent-1-en-3-one + Orthophosphate (R07395, EC 3.1.3.77). Catalysed by enolase-phosphatase E1: enoph1 (121680916).
10) 1,2-Dihydroxy-5-(methylthio)pent-1-en-3-one => 4-Methylthio-2-oxobutanoic acid. 1,2-Dihydroxy-5-(methylthio)pent-1-en-3-one + Oxygen <=> 4-Methylthio-2-oxobutanoic acid + Formate (R07364, EC 1.13.11.54). Catalysed by 1,2-dihydroxy-3-keto-5-methylthiopentene dioxygenase: adi1 (121692735).
11) 4-Methylthio-2-oxobutanoic acid => L-Methionine. 4-Methylthio-2-oxobutanoic acid + L-Glutamate <=> L-Methionine + 2-Oxoglutarate (R07396, EC 2.6.1.5). Catalysed by tyrosine aminotransferase: tat (121724453).

Methionine degradation (module M00035, complete in this genome):
1) L-Methionine => S-Adenosyl-L-methionine. Reaction R00177 (mat2al, mat1a, mat2aa, 121699876, mat2b, mat2ab), as in step 1 of module M00034.
2) S-Adenosyl-L-methionine => S-Adenosyl-L-homocysteine. S-Adenosyl-L-methionine + DNA cytosine <=> S-Adenosyl-L-homocysteine + 5-Methylcytosine in DNA (R04858, EC 2.1.1.37). Catalysed by DNA (cytosine-5)-methyltransferase 1: dnmt1 (121705397); DNA (cytosine-5)-methyltransferase 3: dnmt3ab (121692957), 121711260.
3) S-Adenosyl-L-homocysteine => L-Homocysteine. S-Adenosyl-L-homocysteine + H2O <=> Adenosine + L-Homocysteine (R00192, EC 3.13.2.1). Catalysed by adenosylhomocysteinase: ahcy (121707417), ahcyl2b (121709257), ahcyl1 (121712775), 121723978.
4) L-Serine + L-Homocysteine => L-Cystathionine. L-Serine + L-Homocysteine <=> L-Cystathionine + H2O (R01290, EC 4.2.1.22). Catalysed by cystathionine beta-synthase: 121696249, cbsa (121698294).

Further reactions:
  L-Cystathionine => L-Homocysteine. L-Cystathionine + H2O <=> L-Homocysteine + Ammonia + Pyruvate (R01286, EC 4.4.1.13). Catalysed by kynurenine---oxoglutarate transaminase / cysteine-S-conjugate beta-lyase / glutamine---phenylpyruvate transaminase: 121678257, kyat1 (121680233).
  L-Homocysteine => L-Methionine. 5-Methyltetrahydrofolate + L-Homocysteine <=> Tetrahydrofolate + L-Methionine (R00946, EC 2.1.1.13). Catalysed by 5-methyltetrahydrofolate--homocysteine methyltransferase: mtr (121699987).
  L-Cystathionine <=> L-Cysteine. L-Cystathionine + H2O <=> L-Cysteine + Ammonia + 2-Oxobutanoate (R01001, EC 4.4.1.1). Catalysed by cystathionine gamma-lyase: 121678245.
  4-Methylthio-2-oxobutanoic acid => L-Methionine. L-Methionine + H2O + Oxygen <=> 4-Methylthio-2-oxobutanoic acid + Ammonia + Hydrogen peroxide (R00648, EC 1.4.3.2). Catalysed by L-amino-acid oxidase: il4i1 (121688414), 121707337.
  S-Adenosyl-L-methionine => S-Adenosyl-L-homocysteine. S-Adenosyl-L-methionine + Glycine <=> S-Adenosyl-L-homocysteine + Sarcosine (R00367, EC 2.1.1.20). Catalysed by glycine N-methyltransferase: gnmt (121693414).
  S-Adenosylmethioninamine => 5'-Methylthioadenosine. S-Adenosylmethioninamine + Spermidine <=> 5'-Methylthioadenosine + Spermine (R02869, EC 2.5.1.22). Catalysed by spermine synthase: sms (121708946).
  1,2-Dihydroxy-5-(methylthio)pent-1-en-3-one => 3-(Methylthio)propanoate. 1,2-Dihydroxy-5-(methylthio)pent-1-en-3-one + Oxygen <=> 3-(Methylthio)propanoate + Formate + CO (R07363, EC 1.13.11.53). Catalysed by 1,2-dihydroxy-3-keto-5-methylthiopentene dioxygenase: adi1.
  L-Homocysteine => L-Methionine. Betaine + L-Homocysteine <=> N,N-Dimethylglycine + L-Methionine (R02821, EC 2.1.1.5). Catalysed by betaine-homocysteine S-methyltransferase: bhmt (121679640), 121715062, 121715066, 121716102.
  L-Homocysteine => L-Methionine. S-Methyl-L-methionine + L-Homocysteine <=> 2 L-Methionine (R11063, EC 2.1.1.10). Catalysed by homocysteine S-methyltransferase: zgc:172121 (121724853).
  2-Oxobutanoate <=> (S)-2-Aminobutanoate. (S)-2-Aminobutanoate + 2-Oxoglutarate <=> 2-Oxobutanoate + L-Glutamate (R10991, EC 2.6.1.42). Catalysed by branched-chain amino acid aminotransferase: bcat1 (121697775), bcat2 (121706107).
  (S)-2-Aminobutanoate => gamma-L-Glutamyl-L-2-aminobutyrate. ATP + L-Glutamate + (S)-2-Aminobutanoate <=> ADP + Orthophosphate + gamma-L-Glutamyl-L-2-aminobutyrate (R10993, EC 6.3.2.2). Catalysed by glutamate---cysteine ligase catalytic subunit: gclc (121685916); glutamate---cysteine ligase regulatory subunit: gclm (121678204).
  gamma-L-Glutamyl-L-2-aminobutyrate => Ophthalmate. ATP + gamma-L-Glutamyl-L-2-aminobutyrate + Glycine <=> ADP + Orthophosphate + Ophthalmate (R10994, EC 6.3.2.3). Catalysed by glutathione synthase: gss (121713222).
  2-Oxobutanoate <=> (S)-2-Aminobutanoate. L-Alanine + 2-Oxobutanoate <=> Pyruvate + (S)-2-Aminobutanoate (R10992, EC 2.6.1.44). Catalysed by alanine-glyoxylate transaminase / (R)-3-amino-2-methylpropionate-pyruvate transaminase: agxt2 (121679967).
  L-Cysteine <=> Pyruvate. L-Cysteine + H2O <=> Hydrogen sulfide + Pyruvate + Ammonia (R00782, EC 4.4.1.1, 4.4.1.13). Catalysed by kynurenine---oxoglutarate transaminase / cysteine-S-conjugate beta-lyase / glutamine---phenylpyruvate transaminase: 121678257, kyat1; cystathionine gamma-lyase: 121678245.
  L-Cysteine => 3-Sulfino-L-alanine. L-Cysteine + Oxygen <=> 3-Sulfino-L-alanine (R00893, EC 1.13.11.20). Catalysed by cysteine dioxygenase: cdo1 (121714815).
  3-Sulfino-L-alanine => 3-Sulfinylpyruvate. 3-Sulfino-L-alanine + 2-Oxoglutarate <=> 3-Sulfinylpyruvate + L-Glutamate (R02619, EC 2.6.1.1). Catalysed by aspartate aminotransferase, cytoplasmic: got1 (121685647), got1l1 (121716028); aspartate aminotransferase, mitochondrial: got2b (121694138), got2a (121724290).
  L-Cysteine <=> Mercaptopyruvate. L-Cysteine + 2-Oxoglutarate <=> Mercaptopyruvate + L-Glutamate (R00895, EC 2.6.1.3). Catalysed by cysteine transaminase: zgc:110843 (121682050), cisd1 (121685189).
  Mercaptopyruvate => 3-Mercaptolactate. 3-Mercaptolactate + NAD+ <=> Mercaptopyruvate + NADH + H+ (R03104, EC 1.1.1.27). Catalysed by L-lactate dehydrogenase: ldhba (121696853), ldha (121723673), ldhbb (121724050).
  Mercaptopyruvate => Pyruvate. Mercaptopyruvate + Thioredoxin <=> Hydrogen sulfide + Pyruvate + Thioredoxin disulfide (R03105, EC 2.8.1.2). Catalysed by thiosulfate/3-mercaptopyruvate sulfurtransferase: mpst (121705847), 121718216.
  L-Cysteine <=> Mercaptopyruvate. L-Cysteine + 2-Oxoglutarate <=> Mercaptopyruvate + Glutamate (R00896, EC 2.6.1.1). Catalysed by aspartate aminotransferase, cytoplasmic: got1, got1l1; aspartate aminotransferase, mitochondrial: got2b, got2a.
  L-Cysteate <=> 3-Sulfopyruvate. L-Cysteate + 2-Oxoglutarate <=> 3-Sulfopyruvate + L-Glutamate (R02433, EC 2.6.1.1). Catalysed by aspartate aminotransferase, cytoplasmic: got1, got1l1; aspartate aminotransferase, mitochondrial: got2b, got2a.
  L-Cystine => Thiocysteine. L-Cystine + H2O <=> Pyruvate + Ammonia + Thiocysteine (R02408, EC 4.4.1.1, 4.4.1.13). Catalysed by kynurenine---oxoglutarate transaminase / cysteine-S-conjugate beta-lyase / glutamine---phenylpyruvate transaminase: 121678257, kyat1; cystathionine gamma-lyase: 121678245.
  L-Serine => Dehydroalanine. L-Serine <=> Dehydroalanine + H2O (R00590, EC 4.3.1.17). Catalysed by L-serine/L-threonine ammonia-lyase: 121690463, sdsl (121693196).
  O-Phospho-L-serine <=> 3-Phosphonooxypyruvate. O-Phospho-L-serine + 2-Oxoglutarate <=> 3-Phosphonooxypyruvate + L-Glutamate (R04173, EC 2.6.1.52). Catalysed by phosphoserine aminotransferase: psat1 (121715264).
  3-Phosphonooxypyruvate <=> 3-Phospho-D-glycerate. 3-Phospho-D-glycerate + NAD+ <=> 3-Phosphonooxypyruvate + NADH + H+ (R01513, EC 1.1.1.95). Catalysed by D-3-phosphoglycerate dehydrogenase / 2-oxoglutarate reductase: phgdh (121696033).
  (2R)-3-Sulfolactate <=> 3-Sulfopyruvate. (2R)-3-Sulfolactate + NAD+ <=> 3-Sulfopyruvate + NADH + H+ (R07136, EC 1.1.1.37). Catalysed by malate dehydrogenase: mdh1ab (121684947), mdh1aa (121718627); malate dehydrogenase: mdh2 (121709071).

Modules complete in this genome:
  Methionine degradation (M00035)
  Methionine salvage pathway (M00034)
  Cysteine biosynthesis, homocysteine + serine => cysteine (M00338)
